Organism: Physcomitrium patens
Source: MapMan bin assignment (MapMan 3, cosmoss V1.6)

Genes assigned to this bin (4):
Pp1s42_194V6.1 Pp1s123_104V6.1 Pp1s303_56V6.1 Pp1s303_56V6.2

MapMan bin: protein > degradation > ubiquitin > E3 > SCF > RBX
Identifier: 29.5.11.4.3.4
Parent bin: protein > degradation > ubiquitin > E3 > SCF
